External stimuli response > light > red/far red light > substrate adaptor module of CUL4-DDB1 ubiquitin ligase complex > component COP1
Dioscorea dumetorum, MapMan bin assignment (PLAZA 5.0)

Identifier: 26.1.1.3.1
Parent bin: External stimuli response > light > red/far red light > substrate adaptor module of CUL4-DDB1 ubiquitin ligase complex

Genes assigned to this bin (2):
- DDU818G0003
- DDU500G0069
